Enterobactin biosynthesis in Wenxinia marina DSM 24838

Class: Siderophore biosynthesis. Proteins placed by automatic annotation (unreviewed entries).

Member. Genes: Wenmar_00282 (A0A0D0QIL2)
  apo-[peptidyl-carrier protein] + CoA = holo-[peptidyl-carrier protein] + adenosine 3',5'-bisphosphate + H(+) [RHEA:46228]
  apo-[aryl-carrier protein] + CoA = holo-[aryl-carrier protein] + adenosine 3',5'-bisphosphate + H(+) [RHEA:48404]
